Organism: Tripterygium wilfordii
Source: MapMan bin assignment (PLAZA 5.0)

Component RAD3/XPD (1):
TWI23G0758

Component SSL1 (1):
TWI39G0794

Component SSL2/XPB (3):
TWI81G0502, TWI15G1203, TWI15G1061

Component TFB1 (1):
TWI23G0485

Component TFB2 (1):
TWI38G1357

Component TFB4 (2):
TWI79G0333, TWI75G0111

Component TFB5 (2):
TWI60G0887, TWI77G0094

MapMan bin: RNA biosynthesis > RNA polymerase II-dependent transcription > transcription initiation > TFIIh basal transcription factor complex > core module
Identifier: 15.3.3.5.1
Parent bin: RNA biosynthesis > RNA polymerase II-dependent transcription > transcription initiation > TFIIh basal transcription factor complex
Child terms with annotated genes: RNA biosynthesis > RNA polymerase II-dependent transcription > transcription initiation > TFIIh basal transcription factor complex > core module > component RAD3/XPD (1); RNA biosynthesis > RNA polymerase II-dependent transcription > transcription initiation > TFIIh basal transcription factor complex > core module > component SSL1 (1); RNA biosynthesis > RNA polymerase II-dependent transcription > transcription initiation > TFIIh basal transcription factor complex > core module > component SSL2/XPB (3); RNA biosynthesis > RNA polymerase II-dependent transcription > transcription initiation > TFIIh basal transcription factor complex > core module > component TFB1 (1); RNA biosynthesis > RNA polymerase II-dependent transcription > transcription initiation > TFIIh basal transcription factor complex > core module > component TFB2 (1); RNA biosynthesis > RNA polymerase II-dependent transcription > transcription initiation > TFIIh basal transcription factor complex > core module > component TFB4 (2); RNA biosynthesis > RNA polymerase II-dependent transcription > transcription initiation > TFIIh basal transcription factor complex > core module > component TFB5 (2)
